Glycolysis / Gluconeogenesis in Marinobacter hydrocarbonoclasticus ATCC 49840
Subsystem of EMBL GEMs Marinobacter hydrocarbonoclasticus ATCC 49840, a genome-scale metabolic model of Marinobacter hydrocarbonoclasticus ATCC 49840. It holds 18 reactions and 24 genes.
The model file names no subsystems; reactions are grouped by the subsystem or pathway that their identifiers have in BiGG, VMH, KEGG or MetaCyc, so a group may be only a fragment of its pathway.

1. Alcohol dehydrogenase (ethanol, NADP), EC 1.1.1.1, 1.1.1.184, 1.1.1.2
   Ethanol + NADP+ ⇌ Acetaldehyde + H+ + NADPH  (cytosol)
   Genes: MARHY_RS13910

2. Enolase, EC 4.2.1.11
   D-Glycerate 2-phosphate ⇌ H2O + Phosphoenolpyruvate  (cytosol)
   Genes: eno

3. Pyruvate kinase, EC 2.7.1.40
   ADP + H+ + Phosphoenolpyruvate → ATP + Pyruvate  (cytosol)
   Genes: pyk or fabF

4. Pyruvate dehydrogenase, EC 2.3.1.12
   CoA + NAD+ + Pyruvate → Acetyl-CoA + CO2 + NADH  (cytosol)
   Genes: (lpdA and aceE and aceF) or (aceE and MARHY_RS09325 and aceF)

5. Phosphoenolpyruvate synthase, EC 2.7.9.2
   ATP + H2O + Pyruvate → AMP + 2 H+ + Phosphoenolpyruvate + Phosphate  (cytosol)
   Genes: MARHY_RS01195 or ppsA

6. Fructose-bisphosphate aldolase, EC 4.1.2.13
   D-Fructose 1,6-bisphosphate ⇌ Dihydroxyacetone phosphate + Glyceraldehyde 3-phosphate  (cytosol)
   Genes: fba

7. Triose-phosphate isomerase, EC 5.3.1.1
   Dihydroxyacetone phosphate ⇌ Glyceraldehyde 3-phosphate  (cytosol)
   Genes: tpiA

8. Glyceraldehyde-3-phosphate dehydrogenase, EC 1.2.1.59
   Glyceraldehyde 3-phosphate + NAD+ + Phosphate ⇌ 3-Phospho-D-glyceroyl phosphate + H+ + NADH  (cytosol)
   Genes: WP_014421080.1 or MARHY_RS16875

9. Glyceraldehyde-3-phosphate dehydrogenase (NAD(P)+) (phosphorylating), EC 1.2.1.59
   3-Phospho-D-glyceroyl phosphate + H+ + NADPH → Glyceraldehyde 3-phosphate + NADP+ + Phosphate  (cytosol)
   Genes: MARHY_RS16875

10. Phosphoglycerate kinase, EC 2.7.2.3
   3-Phospho-D-glycerate + ATP ⇌ 3-Phospho-D-glyceroyl phosphate + ADP  (cytosol)
   Genes: MARHY_RS14190 or tpiA

11. Hexokinase (D-glucose:ATP), EC 2.7.1.2
   ATP + D-Glucose → ADP + D-Glucose 6-phosphate + H+  (cytosol)
   Genes: glk

12. Glucose-6-phosphate isomerase, EC 5.3.1.9
   D-Glucose 6-phosphate ⇌ D-Fructose 6-phosphate  (cytosol)
   Genes: pgi

13. Phosphoglycerate mutase, EC 5.4.2.12
   D-Glycerate 2-phosphate ⇌ 3-Phospho-D-glycerate  (cytosol)
   Genes: cysB or gpmM

14. 1,4-alpha-glucan branching enzyme (glycogen -> bglycogen), EC 2.4.1.18
   Glycogen → Branching glycogen  (cytosol)
   Genes: glgB

15. Glycogen debranching enzyme (bglycogen -> glycogen), EC 2.4.1.18
   Branching glycogen → Glycogen  (cytosol)

16. Glycogen phosphorylase
   Glycogen + Phosphate → D-Glucose 1-phosphate  (cytosol)
   Genes: glgP or glgB

17. Glucose-1-phosphate adenylyltransferase, EC 2.7.7.27
   ATP + D-Glucose 1-phosphate + H+ → ADPglucose + Diphosphate  (cytosol)
   Genes: glgC

18. Glycogen synthase (ADPGlc), EC 2.4.1.21
   ADPglucose → ADP + Glycogen + H+  (cytosol)
   Genes: WP_014421307.1 or glgA

Genes: MARHY_RS13910, eno, fba, WP_014421080.1, MARHY_RS16875, glgB, glgP, WP_014421307.1, glgA, glgC, glk, lpdA, aceE, aceF, MARHY_RS09325, pgi, MARHY_RS14190, tpiA, cysB, gpmM, MARHY_RS01195, ppsA, pyk, fabF